A KEGG organism pathway
Organism: Vibrio astriarenae (Prokaryotes > Bacteria > other Gammaproteobacteria > Vibrio)
Genes are placed on KEGG's reference pathway by orthology. The organism may not use every step.

## Reactions
- D-Glucose 1-phosphate => dTDP-glucose. dTTP + D-Glucose 1-phosphate <=> Diphosphate + dTDP-glucose (R02328, EC 2.7.7.24). Catalysed by glucose-1-phosphate thymidylyltransferase: rfbA (GT360_13610).
- dTDP-glucose => dTDP-4-oxo-6-deoxy-D-glucose. dTDP-glucose <=> dTDP-4-oxo-6-deoxy-D-glucose + H2O (R06513, EC 4.2.1.46). Catalysed by dTDP-glucose 4,6-dehydratase: rfbB (GT360_13585).

The pathway described above: Acarbose and validamycin biosynthesis - Vibrio astriarenae
KEGG pathway vas00525
Class: Metabolism > Biosynthesis of other secondary metabolites
